A KEGG organism pathway
Organism: Anoxybacteroides amylolyticum (Prokaryotes > Bacteria > Bacilli > Anoxybacteroides)
Genes are placed on KEGG's reference pathway by orthology. The organism may not use every step.

Reactions:
- Propanoyl-CoA <=> Propenoyl-CoA. Electron-transferring flavoprotein + Propanoyl-CoA <=> Reduced electron-transferring flavoprotein + Propenoyl-CoA (R04432, EC 1.3.8.1). Catalysed by butyryl-CoA dehydrogenase: GFC30_334.
- Propenoyl-CoA <=> 3-Hydroxypropionyl-CoA. 3-Hydroxypropionyl-CoA <=> Propenoyl-CoA + H2O (R03045, EC 4.2.1.17). Catalysed by enoyl-CoA hydratase: GFC30_1763.
- 3-Oxopropanoate => Acetyl-CoA. 3-Oxopropanoate + CoA + NAD+ <=> Acetyl-CoA + CO2 + NADH + H+ (R00705, EC 1.2.1.18, 1.2.1.27). Catalysed by malonate-semialdehyde dehydrogenase (acetylating) / methylmalonate-semialdehyde dehydrogenase: mmsA (GFC30_2205).
- 3-Oxopropanoate => Acetyl-CoA. 3-Oxopropanoate + CoA + NADP+ <=> Acetyl-CoA + CO2 + NADPH + H+ (R00706, EC 1.2.1.18). Catalysed by malonate-semialdehyde dehydrogenase (acetylating) / methylmalonate-semialdehyde dehydrogenase: mmsA.
- beta-Alanine <=> 3-Oxopropanoate. beta-Alanine + 2-Oxoglutarate <=> 3-Oxopropanoate + L-Glutamate (R00908, EC 2.6.1.19). Catalysed by 4-aminobutyrate aminotransferase / (S)-3-amino-2-methylpropionate transaminase / 5-aminovalerate transaminase: gabT (GFC30_2776).
- beta-Alanine => Pantothenate. ATP + (R)-Pantoate + beta-Alanine <=> AMP + Diphosphate + Pantothenate (R02473, EC 6.3.2.1). Catalysed by pantoate--beta-alanine ligase: panC (GFC30_2372).
- L-Aspartate => beta-Alanine. L-Aspartate <=> beta-Alanine + CO2 (R00489, EC 4.1.1.11). Catalysed by aspartate 1-decarboxylase: panD (GFC30_2371).
- 3-Aminopropanal => beta-Alanine. 3-Aminopropanal + NAD+ + H2O <=> beta-Alanine + NADH + H+ (R00904, EC 1.2.1.3). Catalysed by aldehyde dehydrogenase (NAD+): GFC30_1765, GFC30_736.
- 4-Aminobutyraldehyde => 4-Aminobutanoate. 4-Aminobutyraldehyde + NAD+ + H2O <=> 4-Aminobutanoate + NADH + H+ (R02549, EC 1.2.1.3). Catalysed by aldehyde dehydrogenase (NAD+): GFC30_1765, GFC30_736.

This pathway is beta-Alanine metabolism - Anoxybacteroides amylolyticum.
KEGG pathway aamy00410
Class: Metabolism > Metabolism of other amino acids
